Pathway: Carbon fixation in photosynthetic organisms - Idiomarina loihiensis GSL 199
KEGG pathway ili00710
Organism: Idiomarina loihiensis GSL 199 (Prokaryotes > Bacteria > other Gammaproteobacteria > Idiomarina)
Genes are placed on KEGG's reference pathway by orthology. The organism may not use every step.
Class: Metabolism > Energy metabolism

Reductive pentose phosphate cycle (Calvin cycle) (module M00165, partly present)
(1) CO2 + D-Ribulose 1,5-bisphosphate => 3-Phospho-D-glycerate. Reaction R00024. No gene is listed for this step.
(2) 3-Phospho-D-glycerate => 3-Phospho-D-glyceroyl phosphate. ATP + 3-Phospho-D-glycerate <=> ADP + 3-Phospho-D-glyceroyl phosphate (R01512, EC 2.7.2.3). Catalysed by phosphoglycerate kinase: pgk (K734_11140).
(3) 3-Phospho-D-glyceroyl phosphate => D-Glyceraldehyde 3-phosphate. D-Glyceraldehyde 3-phosphate + Orthophosphate + NAD+ <=> 3-Phospho-D-glyceroyl phosphate + NADH + H+ (R01061, EC 1.2.1.12). Catalysed by glyceraldehyde 3-phosphate dehydrogenase (phosphorylating): K734_06365.
(4) D-Glyceraldehyde 3-phosphate <=> Glycerone phosphate (R01015, EC 5.3.1.1). Catalysed by triosephosphate isomerase (TIM): K734_04885.
(5) D-Glyceraldehyde 3-phosphate + Glycerone phosphate => D-Fructose 1,6-bisphosphate. D-Fructose 1,6-bisphosphate <=> Glycerone phosphate + D-Glyceraldehyde 3-phosphate (R01068, EC 4.1.2.13). Catalysed by fructose-bisphosphate aldolase, class II: K734_11135.
(6) D-Fructose 1,6-bisphosphate => D-Fructose 6-phosphate. D-Fructose 1,6-bisphosphate + H2O <=> D-Fructose 6-phosphate + Orthophosphate (R00762, EC 3.1.3.11). Catalysed by fructose-1,6-bisphosphatase I: K734_11390.
(7) D-Fructose 6-phosphate + D-Glyceraldehyde 3-phosphate <=> D-Erythrose 4-phosphate + D-Xylulose 5-phosphate (R01067, EC 2.2.1.1). Catalysed by transketolase: K734_11150.
(8) D-Erythrose 4-phosphate + Glycerone phosphate => Sedoheptulose 1,7-bisphosphate. Sedoheptulose 1,7-bisphosphate <=> Glycerone phosphate + D-Erythrose 4-phosphate (R01829, EC 4.1.2.13). Catalysed by fructose-bisphosphate aldolase, class II: K734_11135.
(9) From the product of step 7: D-Erythrose 4-phosphate + D-Fructose 6-phosphate => Sedoheptulose 7-phosphate + D-Glyceraldehyde 3-phosphate. Reaction R08575. No gene is listed for this step.
(10) From the product of step 8: Sedoheptulose 1,7-bisphosphate => Sedoheptulose 7-phosphate. Reaction R01845. No gene is listed for this step.
(11) Sedoheptulose 7-phosphate + D-Glyceraldehyde 3-phosphate <=> D-Ribose 5-phosphate + D-Xylulose 5-phosphate (R01641, EC 2.2.1.1). Catalysed by transketolase: K734_11150.
(12) D-Ribose 5-phosphate <=> D-Ribulose 5-phosphate (R01056, EC 5.3.1.6). Catalysed by ribose 5-phosphate isomerase A: K734_10595.
(13) From the product of step 11: D-Xylulose 5-phosphate => D-Ribulose 5-phosphate. D-Ribulose 5-phosphate <=> D-Xylulose 5-phosphate (R01529, EC 5.1.3.1). Catalysed by ribulose-phosphate 3-epimerase: K734_11700.
(14) D-Ribulose 5-phosphate => D-Ribulose 1,5-bisphosphate. ATP + D-Ribulose 5-phosphate <=> ADP + D-Ribulose 1,5-bisphosphate (R01523, EC 2.7.1.19). Catalysed by phosphoribulokinase: K734_11640.

Further reactions
- Oxaloacetate => (S)-Malate. (S)-Malate + NAD+ <=> Oxaloacetate + NADH + H+ (R00342, EC 1.1.1.37). Catalysed by malate dehydrogenase: K734_02360.
- Oxaloacetate => Phosphoenolpyruvate. ATP + Oxaloacetate <=> ADP + Phosphoenolpyruvate + CO2 (R00341, EC 4.1.1.49). Catalysed by phosphoenolpyruvate carboxykinase (ATP): K734_01370.
- (S)-Malate <=> Pyruvate + CO2. (S)-Malate + NADP+ <=> Pyruvate + CO2 + NADPH + H+ (R00216, EC 1.1.1.40). Catalysed by malate dehydrogenase (oxaloacetate-decarboxylating)(NADP+): K734_12395.

Compounds on the reference map, across all species
H2O; CO2; Pyruvate; Oxaloacetate; L-Alanine; L-Aspartate; Phosphoenolpyruvate; D-Fructose 6-phosphate; Glycerone phosphate; D-Ribose 5-phosphate; D-Glyceraldehyde 3-phosphate; (S)-Malate; 3-Phospho-D-glycerate; D-Ribulose 5-phosphate; D-Xylulose 5-phosphate; 3-Phospho-D-glyceroyl phosphate; D-Erythrose 4-phosphate; D-Fructose 1,6-bisphosphate; Sedoheptulose 1,7-bisphosphate; D-Ribulose 1,5-bisphosphate; Sedoheptulose 7-phosphate

Related pathways
- Glycolysis / Gluconeogenesis; Phenylalanine, tyrosine and tryptophan biosynthesis; Glyoxylate and dicarboxylate metabolism; Other carbon fixation pathways
